Metabolic network seed_Opt83332_1 of Mycobacterium tuberculosis (strain ATCC 25618 / H37Rv): one group of reactions.

- glutamate racemase (rxn00193): D-glutamate <=> L-glutamate [cytoplasm]. Genes: peg.1340
- D-Ribulose-5-phosphate 3-epimerase (rxn01116): D-ribulose 5-phosphate <=> D-xylulose 5-phosphate [cytoplasm]. Genes: peg.1410
- (S)-3-Hydroxybutanoyl-CoA 3-epimerase (rxn02345): (3S)-3-hydroxybutanoyl-CoA <=> (3R)-3-hydroxybutanoyl-CoA [cytoplasm]. Genes: peg.861
- dTDP-4-dehydro-6-deoxy-D-glucose 3,5-epimerase (rxn02000): dTDP-4-dehydro-beta-L-rhamnose <=> dTDP-4-dehydro-6-deoxy-alpha-D-glucose [cytoplasm]. Genes: peg.3468
- UDP-N-acetyl-D-glucosamine 4-epimerase (rxn00295): UDP-N-acetyl-alpha-D-galactosamine <=> UDP-N-acetyl-alpha-D-glucosamine [cytoplasm]. Genes: peg.3637
- UDP-N-acetyl-D-glucosamine 2-epimerase (rxn00297): UDP-N-acetyl-alpha-D-mannosamine <=> UDP-N-acetyl-alpha-D-glucosamine [cytoplasm]
- UDP-glucose 4-epimerase (rxn00214): UDP-alpha-D-galactose <=> UDP-alpha-D-glucose [cytoplasm]. Genes: peg.3637
- alanine racemase (rxn00283): D-alanine <=> L-alanine [cytoplasm]. Genes: peg.3426
- LL-2,6-Diaminoheptanedioate 2-epimerase (rxn01974): meso-2,6-diaminopimelate <=> (2S,6S)-2,6-diaminopimelate [cytoplasm]. Genes: peg.2728

Group: Isomerases: racemases and epimerases (EC 5.1)
